# Pentose and glucuronate interconversions - Agrilactobacillus fermenti
KEGG pathway afk00040
Organism: Agrilactobacillus fermenti (Prokaryotes > Bacteria > Bacilli > Agrilactobacillus)
Genes are placed on KEGG's reference pathway by orthology. The organism may not use every step.
Class: Metabolism > Carbohydrate metabolism

Glucuronate degradation, glucuronate => pyruvate + glyceraldehyde-3P (module M00061, complete in this genome)
1. D-Glucuronate <=> D-Fructuronate (R01482, EC 5.3.1.12). Catalysed by glucuronate isomerase: uxaC (ACNAN0_01755), uxaC (ACNAN0_01900).
2. D-Fructuronate <=> D-Mannonate. D-Mannonate + NAD+ <=> D-Fructuronate + NADH + H+ (R02454, EC 1.1.1.57). Catalysed by fructuronate reductase: ACNAN0_01765.
3. D-Mannonate <=> 2-Dehydro-3-deoxy-D-gluconate. D-Mannonate <=> 2-Dehydro-3-deoxy-D-gluconate + H2O (R05606, EC 4.2.1.8). Catalysed by mannonate dehydratase: uxuA (ACNAN0_01770).
4. 2-Dehydro-3-deoxy-D-gluconate <=> 2-Dehydro-3-deoxy-6-phospho-D-gluconate. ATP + 2-Dehydro-3-deoxy-D-gluconate <=> ADP + 2-Dehydro-3-deoxy-6-phospho-D-gluconate (R01541, EC 2.7.1.45). Catalysed by 2-dehydro-3-deoxygluconokinase: ACNAN0_05065, ACNAN0_12005.
5. 2-Dehydro-3-deoxy-6-phospho-D-gluconate <=> Pyruvate + D-Glyceraldehyde 3-phosphate. 2-Dehydro-3-deoxy-6-phospho-D-gluconate <=> D-Glyceraldehyde 3-phosphate + Pyruvate (R05605, EC 4.1.2.14). Catalysed by 2-dehydro-3-deoxyphosphogluconate aldolase / (4S)-4-hydroxy-2-oxoglutarate aldolase: ACNAN0_01780.

Galacturonate degradation, bacteria, galacturonate => pyruvate + glyceraldehyde-3P (module M00631, complete in this genome)
1. D-Galacturonate <=> D-Tagaturonate (R01983, EC 5.3.1.12). Catalysed by glucuronate isomerase: uxaC.
2. D-Tagaturonate => D-Altronate. D-Altronate + NAD+ <=> D-Tagaturonate + NADH + H+ (R02555, EC 1.1.1.58). Catalysed by tagaturonate reductase: ACNAN0_01885.
3. D-Altronate => 2-Dehydro-3-deoxy-D-gluconate. D-Altronate <=> 2-Dehydro-3-deoxy-D-gluconate + H2O (R01540, EC 4.2.1.7). Catalysed by altronate hydrolase: ACNAN0_01880.
4. 2-Dehydro-3-deoxy-D-gluconate <=> 2-Dehydro-3-deoxy-6-phospho-D-gluconate. Reaction R01541 (ACNAN0_05065, ACNAN0_12005), as in step 4 of module M00061.
5. 2-Dehydro-3-deoxy-6-phospho-D-gluconate <=> Pyruvate + D-Glyceraldehyde 3-phosphate. Reaction R05605 (ACNAN0_01780), as in step 5 of module M00061.

Further reactions
* D-Glucose 1-phosphate => UDP-glucose. UTP + D-Glucose 1-phosphate <=> Diphosphate + UDP-glucose (R00289, EC 2.7.7.9). Catalysed by UTP--glucose-1-phosphate uridylyltransferase: ACNAN0_03635, galU (ACNAN0_10605).
* L-Xylulose <=> L-Xylulose 1-phosphate. ATP + L-Xylulose <=> ADP + L-Xylulose 1-phosphate (R01902, EC 2.7.1.5). Catalysed by rhamnulokinase: ACNAN0_00475, rhaB (ACNAN0_04725).
* D-Ribulose 5-phosphate <=> D-Xylulose 5-phosphate (R01529, EC 5.1.3.1). Catalysed by ribulose-phosphate 3-epimerase: rpe (ACNAN0_06125).
* D-Arabinose <=> D-Ribulose (R01577, EC 5.3.1.3). Catalysed by L-fucose/D-arabinose isomerase: ACNAN0_00470.
* D-Ribulose 1-phosphate <=> Glycerone phosphate + Glycolaldehyde (R12696, EC 4.1.2.17). Catalysed by L-fuculose-phosphate aldolase: ACNAN0_00460.
* L-Arabinose <=> L-Ribulose (R01761, EC 5.3.1.4). Catalysed by L-arabinose isomerase: araA (ACNAN0_10985).
* L-Ribulose 5-phosphate <=> D-Xylulose 5-phosphate (R05850, EC 5.1.3.4). Catalysed by L-ribulose-5-phosphate 4-epimerase: ACNAN0_10990.

Compounds on the reference map, across all species
Pyruvate; 2-Oxoglutarate; UDP-glucose; D-Glucose 1-phosphate; Glycerone phosphate; Glycerol; UDP-glucuronate; D-Xylose; D-Glucuronate; D-Ribulose 5-phosphate; 2-Dehydro-3-deoxy-D-gluconate; D-Arabinose; D-Xylulose 5-phosphate; L-Arabinose; Glycolaldehyde; D-Ribulose; D-Xylulose; L-Xylulose; D-Galacturonate; Xylitol; 2,5-Dioxopentanoate; Pectate; Ribitol; D-Lyxose; D-Xylonate; L-Ribulose; D-Mannonate; L-Arabitol; D-Tagaturonate; 3-Dehydro-L-gulonate; Pectin; CDP-ribitol; L-Gulonate; D-Altronate; D-Fructuronate; D-Ribitol 5-phosphate; L-Ribulose 5-phosphate; L-Lyxose; D-Arabitol; D-Xylonolactone; Digalacturonate; L-Glyceraldehyde; D-Xylono-1,4-lactone; beta-D-Glucuronoside; L-Xylulose 5-phosphate; 2-Dehydro-3-deoxy-D-xylonate; 5-Dehydro-4-deoxy-D-glucuronate; (4S)-4,6-Dihydroxy-2,5-dioxohexanoate; (4R,5S)-4,5,6-Trihydroxy-2,3-dioxohexanoate; D-Glucuronate 1-phosphate; L-Xylonate; L-Lyxonate; 4-(4-Deoxy-alpha-D-gluc-4-enuronosyl)-D-galacturonate; L-Xylulose 1-phosphate; 3-Dehydro-L-gulonate 6-phosphate; L-Galactonate; 2-Dehydro-3-deoxy-L-galactonate; D-Ribulose 1-phosphate; 4-Deoxy-L-threo-hex-4-enopyranuronate

Modules complete in this genome
* Glucuronate degradation, glucuronate => pyruvate + glyceraldehyde-3P (M00061)
* Galacturonate degradation, bacteria, galacturonate => pyruvate + glyceraldehyde-3P (M00631)

Related pathways
* Glycolysis / Gluconeogenesis; Citrate cycle (TCA cycle); Pentose phosphate pathway; Galactose metabolism; Ascorbate and aldarate metabolism; Amino sugar and nucleotide sugar metabolism; Glycerolipid metabolism; Inositol phosphate metabolism; Riboflavin metabolism
